Organism: Centropus bengalensis. Proteins placed by automatic annotation (unreviewed entries).

Member: tRNA(Phe) {7-[3-amino-3-(methoxycarbonyl)propyl]wyosine(37)-N}-methoxycarbonyltransferase (EC 2.3.1.231); tRNA(Phe) [7-(3-amino-3-carboxypropyl)wyosine(37)-O]-methyltransferase (EC 2.1.1.290). Genes: Lcmt2 (CENBEN_R11341, A0A852M5P3)
  7-[(3S)-(3-amino-3-methoxycarbonyl)propyl]wyosine(37) in tRNA(Phe) + S-adenosyl-L-methionine + CO2 = wybutosine(37) in tRNA(Phe) + S-adenosyl-L-homocysteine + 2 H(+) [RHEA:37119]
  7-[(3S)-3-amino-3-carboxypropyl]wyosine(37) in tRNA(Phe) + S-adenosyl-L-methionine = 7-[(3S)-(3-amino-3-methoxycarbonyl)propyl]wyosine(37) in tRNA(Phe) + S-adenosyl-L-homocysteine [RHEA:36903]

Pathway: wybutosine-tRNA(Phe) biosynthesis (trna modification) in Centropus bengalensis.
